Organism: Oryza sativa ssp. indica
Source: MapMan bin assignment (PLAZA 5.0)

Subunit alpha (2):
OsR498G0305588800.01 OsR498G1018308400.01

Subunit beta (2):
OsR498G0102072200.01, OsR498G0511160600.01

MapMan bin: RNA biosynthesis > RNA polymerase II-dependent transcription > transcription initiation > TFIIf basal transcription factor heterodimer
Identifier: 15.3.3.4
Parent bin: RNA biosynthesis > RNA polymerase II-dependent transcription > transcription initiation
Child terms with annotated genes: RNA biosynthesis > RNA polymerase II-dependent transcription > transcription initiation > TFIIf basal transcription factor heterodimer > subunit alpha (2); RNA biosynthesis > RNA polymerase II-dependent transcription > transcription initiation > TFIIf basal transcription factor heterodimer > subunit beta (2)
